Purine biosynthesis in Pluralibacter gergoviae FB2

Genome GCF_000757785.1 (Gammaproteobacteria); 17 of 20 orthologous groups present.

- PurF, Glutamine phosphoribosylpyrophosphate amidotransferase (COG0034; EC 2.4.2.14): LG71_RS11465 (WP_043082671.1, 505 aa)
- PurD, Phosphoribosylamine-glycine ligase (COG0151; EC 6.3.4.13): LG71_RS01520 (WP_043080947.1, 431 aa)
- PurN, Folate-dependent phosphoribosylglycinamide formyltransferase (COG0299; EC 2.1.2.2): LG71_RS10855 (WP_043082564.1, 213 aa)
- PurT, Formate-dependent phosphoribosylglycinamide formyltransferase (COG0027; EC 2.1.2.-): LG71_RS14265 (WP_043083358.1, 392 aa)
- PurU, Formyltetrahydrofolate hydrolase (COG0788; EC 3.5.1.10): LG71_RS14815 (WP_043083517.1, 280 aa), LG71_RS27985 (WP_233509230.1, 80 aa), LG71_RS27990 (WP_257719776.1, 204 aa)
- PurL1, Phosphoribosylformylglycinamidine (FGAM) synthase, synthetase domain (COG0046; EC 6.3.5.3): LG71_RS10550 (WP_043082504.1, 1295 aa)
- PurL2, Phosphoribosylformylglycinamidine (FGAM) synthase, glutamine amidotransferase domain (COG0047; EC 6.3.5.3): LG71_RS10550 (WP_043082504.1, 1295 aa)
- PurM, Phosphoribosylaminoimidazole (AIR) synthetase (COG0150; EC 6.3.3.1): LG71_RS10860 (WP_043082565.1, 345 aa)
- PurK, Phosphoribosylaminoimidazole carboxylase (NCAIR synthetase) (COG0026; EC 6.3.4.18): LG71_RS22095 (WP_043085490.1, 355 aa)
- PurE, Phosphoribosylcarboxyaminoimidazole (NCAIR) mutase (COG0041; EC 5.4.99.18): LG71_RS22090 (WP_043085489.1, 169 aa)
- PurC, Phosphoribosylaminoimidazole-succinocarboxamide (SAICAR) synthase (COG0152; EC 6.3.2.6): LG71_RS10975 (WP_043086456.1, 237 aa)
- PurB, Adenylosuccinate lyase (COG0015; EC 4.3.2.2): LG71_RS15785 (WP_043083779.1, 448 aa), LG71_RS18310 (WP_043084470.1, 456 aa)
- PurH, Phosphoribosylaminoimidazolecarboxamide formyltransferase (AICAR transformylase) (COG0138; EC 2.1.2.3): LG71_RS01515 (WP_043086300.1, 529 aa)
- PurA, Adenylosuccinate synthase (COG0104; EC 6.3.4.4): LG71_RS06910 (WP_043081855.1, 432 aa)
- GuaB, IMP dehydrogenase/GMP reductase (COG0516; EC 1.1.1.205): LG71_RS10790 (WP_043082551.1, 488 aa), LG71_RS24025 (WP_043085985.1, 347 aa)
- GuaA1, GMP synthase, glutamine amidotransferase domain (COG0518; EC 6.3.5.2): LG71_RS10795 (WP_043082552.1, 525 aa)
- GuaA2, GMP synthase, PP-ATPase domain/subunit (COG0519; EC 6.3.5.2): LG71_RS10795 (WP_043082552.1, 525 aa)
Not found in this genome: PurS (COG1828), PurP (COG1759), PurO (COG3363)
